L-threonine degradation via oxydo-reductase pathway in Chitinophaga terrae (ex Kim and Jung 2007)

Class: Amino-acid degradation. Proteins placed by automatic annotation (unreviewed entries).

Sub-pathway: glycine from L-threonine
Step 2 of 2: glycine C-acetyltransferase (EC 2.3.1.29). Genes: kbl (SAMN05660909_04990, A0A1H4G8Y7)
  glycine + acetyl-CoA = (2S)-2-amino-3-oxobutanoate + CoA [RHEA:20736]
